Organism: Dictyostelium discoideum

Inferred computationally, by protein orthology, from the curated human pathway; names of forms and residue numbers follow that pathway's proteins.

Steps in order:

(1) MPI isomerises Fru6P to Man6P
Fru(6)P => Man6P
Compartment: cytosol
Enzyme or catalyst: MPI, mannose-6-phosphate isomerase activity (EC 5.3.1.8)
Where:
  Fru(6)P = beta-D-fructofuranose 6-phosphate(2-)
  Man6P = D-mannopyranose 6-phosphate(2-)
References, PMID: 8307007, 10980531
Follows, from another pathway: GPI dimer isomerizes G6P
Leads to: step 2

(2) PMM1,2 isomerise Man6P to Man1P
Man6P => Man1P
Compartment: cytosol
Enzyme or catalyst: PMM1,2, phosphomannomutase activity (EC 5.4.2.8)
Where:
  Man1P = alpha-D-mannose 1-phosphate(2-)
  PMM1,2 = any of Homologues of PMM1, PMM2 (pmmA)
  Homologues of PMM1 = any of PMM1 (pmmA), PMM1 (pmmB)
References, PMID: 9119384, 9070917, 16540464, 9140401
Leads to: step 3

(3) GMPPB converts Mannose-1-phosphate to GDP-Mannose
Man1P + GTP + H+ => GDP-Man + PPi
Compartment: cytosol
Enzyme or catalyst: GMPP, mannose-1-phosphate guanylyltransferase (GTP) activity (active unit: GMPPB) (EC 2.7.7.13)
Activators (+): GTP
Inhibitors (-): GDP-Man
Where:
  GDP-Man = GDP-alpha-D-mannose(2-)
  GMPP = complex of 4 GMPPA, 8 GMPPB
References, PMID: 24035193, 33986552, 11082198, 5946626

Members (5): gmppA, gmppB, mpi, pmmA, pmmB

Name of the pathway: Synthesis of GDP-mannose
Reactome R-DDI-446205; GO: GDP-mannose biosynthetic process (GO:0009298)

Part of: Synthesis of substrates in N-glycan biosythesis